Siroheme biosynthesis in Aquitalea aquatica

Class: Porphyrin-containing compound metabolism. Proteins placed by automatic annotation (unreviewed entries).

Sub-pathway: precorrin-2 from uroporphyrinogen III
Step 1 of 1: uroporphyrinogen-III C-methyltransferase (EC 2.1.1.107); precorrin-2 dehydrogenase (EC 1.3.1.76); sirohydrochlorin ferrochelatase (EC 4.99.1.4). Genes: cobA (H2Z84_06515, A0A838YAH4)
  uroporphyrinogen III + 2 S-adenosyl-L-methionine = precorrin-2 + 2 S-adenosyl-L-homocysteine + H(+) [RHEA:32459]
  precorrin-2 + NAD(+) = sirohydrochlorin + NADH + 2 H(+) [RHEA:15613]
  siroheme + 2 H(+) = sirohydrochlorin + Fe(2+) [RHEA:24360]

Not placed at a step:
Other members. Genes: cobA (H2Z84_00910, A0A838XWL2), cobA (H2Z84_12105, A0A838Y9B5)
